MapMan bin: Photosynthesis > photophosphorylation > photosystem II > PS-II complex > oxygen-evolving center (OEC) extrinsic components > component OEC33/PsbO
Species: Ananas comosus
Database: MapMan bin assignment (PLAZA 5.0)
Identifier: 1.1.1.2.2.1
Parent bin: Photosynthesis > photophosphorylation > photosystem II > PS-II complex > oxygen-evolving center (OEC) extrinsic components

Genes assigned to this bin (1):
- LOC109714765 (oxygen-evolving enhancer protein 1, chloroplastic-like)
